Protein biosynthesis > ribosome biogenesis > rRNA biosynthesis > post-transcriptional rRNA modification > methylation > rRNA adenosine dimethylase (PFC)
Chenopodium quinoa, MapMan bin assignment (MapMan store resource 546)

Identifier: 17.1.1.2.1.3
Parent bin: Protein biosynthesis > ribosome biogenesis > rRNA biosynthesis > post-transcriptional rRNA modification > methylation

Genes assigned to this bin (1):
- aur62033365-ra
